One subsystem of EMBL GEMs Clostridium frigidicarnis DSM 12271, a genome-scale metabolic model of Clostridium frigidicarnis DSM 12271: 8 reactions and 5 genes.
The model file names no subsystems; reactions are grouped by the subsystem or pathway that their identifiers have in BiGG, VMH, KEGG or MetaCyc, so a group may be only a fragment of its pathway.

1. Allantoinase, EC 3.5.2.5
   Allantoin + H2O -> Allantoate + H+  (cytosol)
   Genes: WP_090040432.1 or WP_090043096.1

2. Carbamate kinase, EC 2.7.2.2
   ATP + CO2 + Ammonium <-> ADP + Carbamoyl phosphate + 2 H+  (cytosol)
   Genes: WP_090038885.1

3. Nitrous oxide reductase (nadh), EC 1.7.99.6
   H+ + Nitrous oxide + NADH -> H2O + NAD+ + Nitrogen  (cytosol)
   Genes: WP_090038756.1

4. Nitrate reductase (Ubiquinol-8)
   Ubiquinol-8 [cytosol] + Nitrate [periplasm] -> Ubiquinone-8 [cytosol] + H2O [periplasm] + Nitrite [periplasm]

5. Nitrate reductase (Menaquinol-8) (periplasm), EC 1.7.99.4
   Menaquinol 8 [cytosol] + Nitrate [periplasm] -> Menaquinone 8 [cytosol] + H2O [periplasm] + Nitrite [periplasm]

6. Nitric oxide dioxygenase, EC 1.14.12.17
   NADH + 2 Nitric oxide + 2 O2 -> H+ + NAD+ + 2 Nitrate  (cytosol)
   Genes: WP_090041319.1

7. Nitric oxide dioxygenase, EC 1.14.12.17
   NADPH + 2 Nitric oxide + 2 O2 -> H+ + NADP+ + 2 Nitrate  (cytosol)
   Genes: WP_090041319.1

8. Ureidoglycolate hydrolase, EC 3.5.3.19
   2 H+ + H2O + (-)-Ureidoglycolate -> CO2 + Glyoxylate + 2 Ammonium  (cytosol)

Genes: WP_090040432.1, WP_090043096.1, WP_090038885.1, WP_090038756.1, WP_090041319.1

Subsystem: Nitrogen metabolism